L-lysine degradation via saccharopine pathway in Flavobacterium bizetiae

Class: Amino-acid degradation. Proteins placed by automatic annotation (unreviewed entries).

Sub-pathway: glutaryl-CoA from L-lysine
Step 6 of 6: dihydrolipoyllysine-residue succinyltransferase (EC 2.3.1.61). Genes: sucB (FLA105534_01240, A0A6J4GGH6)
  N(6)-[(R)-dihydrolipoyl]-L-lysyl-[protein] + succinyl-CoA = N(6)-[(R)-S(8)-succinyldihydrolipoyl]-L-lysyl-[protein] + CoA [RHEA:15213]
